Organism: Beta vulgaris subsp. vulgaris
Source: MapMan bin assignment (MapMan store resource 534)

Genes assigned to this bin (1):
- bv5_125670_izak

MapMan bin: RNA processing > organelle machinery > RNA homeostasis > plastidial mRNA stabilisation > ribonucleoprotein (CP33b)
Identifier: 16.6.3.3.4
Parent bin: RNA processing > organelle machinery > RNA homeostasis > plastidial mRNA stabilisation
